A KEGG organism pathway
Organism: Nomia melanderi (Alkali bee) (Eukaryotes > Animals > Insects > Hymenoptera)
The steps and any description are KEGG's general ones. This genome's genes are matched to them by orthology.

[Reactions]
- Lc3Cer => Lc4Cer. UDP-D-galactose + Lc3Cer <=> UDP + Lc4Cer (R06006, EC 2.4.1.86). Catalysed by beta-1,3-galactosyltransferase 1: 116432152.
- Lc4Cer => IV2Fuc-Lc4Cer. GDP-L-fucose + Lc4Cer <=> GDP + IV2Fuc-Lc4Cer (R06156, EC 2.4.1.69). Catalysed by galactoside 2-L-fucosyltransferase 1/2: 116431575.
- (Gal)3 (Glc)1 (GlcNAc)1 (Cer)1 => Type IB glycolipid. GDP-L-fucose + G00038 <=> GDP + Type IB glycolipid (R06170, EC 2.4.1.69). Catalysed by galactoside 2-L-fucosyltransferase 1/2: 116431575.
- nLc6Cer => VI2Fuc-nLc6. GDP-L-fucose + nLc6Cer <=> GDP + VI2Fuc-nLc6 (R06035, EC 2.4.1.69). Catalysed by galactoside 2-L-fucosyltransferase 1/2: 116431575.
- IV3Gala-nLc4-Cer => Type II B antigen. GDP-L-fucose + IV3Gala-nLc4-Cer <=> GDP + Type II B antigen (R06027, EC 2.4.1.-). Catalysed by galactoside 2-L-fucosyltransferase 1/2: 116431575.
- Paragloboside => IV2Fuc-nLc4Cer. GDP-L-fucose + Paragloboside <=> GDP + IV2Fuc-nLc4Cer (R06024, EC 2.4.1.69). Catalysed by galactoside 2-L-fucosyltransferase 1/2: 116431575.
- Paragloboside => IV4Gala-nLc4-Cer. UDP-D-galactose + Paragloboside <=> UDP + IV4Gala-nLc4-Cer (R11375, EC 2.4.1.228). Catalysed by lactosylceramide 4-alpha-galactosyltransferase: 116425188.
- Gal-TypeIIA glycolipid => Type IIIH glycolipid. GDP-L-fucose + Gal-TypeIIA glycolipid <=> GDP + Type IIIH glycolipid (R06031, EC 2.4.1.69). Catalysed by galactoside 2-L-fucosyltransferase 1/2: 116431575.
- (Gal)4 (GalNAc)1 (Glc)1 (GlcNAc)2 (LFuc)1 (Cer)1 => (Gal)4 (GalNAc)1 (Glc)1 (GlcNAc)2 (LFuc)2 (Cer)1. GDP-L-fucose + G00073 <=> GDP + G00074 (R06041, EC 2.4.1.69). Catalysed by galactoside 2-L-fucosyltransferase 1/2: 116431575.
- GDP-L-fucose + iso-nLc8Cer <=> GDP + Monofucosyllactoisooctaosylceramide (R06085, EC 2.4.1.69). Catalysed by galactoside 2-L-fucosyltransferase 1/2: 116431575.
- GDP-L-fucose + Monofucosyllactoisooctaosylceramide <=> GDP + G00079 (R06086, EC 2.4.1.69). Catalysed by galactoside 2-L-fucosyltransferase 1/2: 116431575.
- GDP-L-fucose + iso-nLc8Cer <=> GDP + Monofucosyllactoisooctaosylceramide (R06089, EC 2.4.1.69). Catalysed by galactoside 2-L-fucosyltransferase 1/2: 116431575.
- GDP-L-fucose + Monofucosyllactoisooctaosylceramide <=> GDP + G00079 (R06090, EC 2.4.1.69). Catalysed by galactoside 2-L-fucosyltransferase 1/2: 116431575.

Name of this pathway: Glycosphingolipid biosynthesis - lacto and neolacto series - Nomia melanderi (Alkali bee)
KEGG pathway nmea00601
Class: Metabolism > Glycan biosynthesis and metabolism
